Pathway: Phenylalanine, tyrosine and tryptophan biosynthesis - Candidatus Westeberhardia cardiocondylae
KEGG pathway wca00400
Organism: Candidatus Westeberhardia cardiocondylae (Prokaryotes > Bacteria > Enterobacteria > Westeberhardia)
Projected from a reference pathway through KEGG orthologs, so not all of it need apply to this organism.
Only part of this genome's gene assignments is listed here.
Class: Metabolism > Amino acid metabolism

Shikimate pathway, phosphoenolpyruvate + erythrose-4P => chorismate (module M00022, complete in this genome)
(1) Phosphoenolpyruvate + D-Erythrose 4-phosphate => 2-Dehydro-3-deoxy-D-arabino-heptonate 7-phosphate. Phosphoenolpyruvate + D-Erythrose 4-phosphate + H2O <=> 2-Dehydro-3-deoxy-D-arabino-heptonate 7-phosphate + Orthophosphate (R01826, EC 2.5.1.54). Catalysed by 3-deoxy-7-phosphoheptulonate synthase: aroF (WEOB_344).
(2) 2-Dehydro-3-deoxy-D-arabino-heptonate 7-phosphate => 3-Dehydroquinate. 2-Dehydro-3-deoxy-D-arabino-heptonate 7-phosphate <=> 3-Dehydroquinate + Orthophosphate (R03083, EC 4.2.3.4). Catalysed by 3-dehydroquinate synthase: aroB (WEOB_066).
(3) 3-Dehydroquinate <=> 3-Dehydroshikimate. 3-Dehydroquinate <=> 3-Dehydroshikimate + H2O (R03084, EC 4.2.1.10). Catalysed by 3-dehydroquinate dehydratase II: aroQ (WEOB_376).
(4) 3-Dehydroshikimate <=> Shikimate. Shikimate + NADP+ <=> 3-Dehydroshikimate + NADPH + H+ (R02413, EC 1.1.1.25). Catalysed by shikimate dehydrogenase: aroE (WEOB_044).
(5) Shikimate => Shikimate 3-phosphate. ATP + Shikimate <=> ADP + Shikimate 3-phosphate (R02412, EC 2.7.1.71). Catalysed by shikimate kinase: aroK (WEOB_065).
(6) Shikimate 3-phosphate <=> 5-O-(1-Carboxyvinyl)-3-phosphoshikimate. Phosphoenolpyruvate + Shikimate 3-phosphate <=> Orthophosphate + 5-O-(1-Carboxyvinyl)-3-phosphoshikimate (R03460, EC 2.5.1.19). Catalysed by 3-phosphoshikimate 1-carboxyvinyltransferase: aroA (WEOB_244).
(7) 5-O-(1-Carboxyvinyl)-3-phosphoshikimate => Chorismate. 5-O-(1-Carboxyvinyl)-3-phosphoshikimate <=> Chorismate + Orthophosphate (R01714, EC 4.2.3.5). Catalysed by chorismate synthase: aroC (WEOB_382).

Tyrosine biosynthesis, chorismate => HPP => tyrosine (module M00025, partly present)
(1) Chorismate <=> Prephenate (R01715, EC 5.4.99.5). Catalysed by chorismate mutase / prephenate dehydrogenase: tyrA (WEOB_345).
(2) Prephenate <=> 3-(4-Hydroxyphenyl)pyruvate. Prephenate + NAD+ <=> 3-(4-Hydroxyphenyl)pyruvate + CO2 + NADH + H+ (R01728, EC 1.3.1.12). Catalysed by chorismate mutase / prephenate dehydrogenase: tyrA.
(3) 3-(4-Hydroxyphenyl)pyruvate <=> L-Tyrosine. Reaction R00734.

Modules complete in this genome
Shikimate pathway, phosphoenolpyruvate + erythrose-4P => chorismate (M00022)
